1,4-dihydroxy-2-naphthoate biosynthesis in Cyclonatronum proteinivorum

Class: Quinol/quinone metabolism. Proteins placed by automatic annotation (unreviewed entries).

Sub-pathway: 1,4-dihydroxy-2-naphthoate from chorismate
Step 2 of 7: 2-succinyl-5-enolpyruvyl-6-hydroxy-3-cyclohexene-1-carboxylic-acid synthase (EC 2.2.1.9). Genes: menD (CYPRO_1679, A0A345UKC8)
  isochorismate + 2-oxoglutarate + H(+) = 5-enolpyruvoyl-6-hydroxy-2-succinyl-cyclohex-3-ene-1-carboxylate + CO2 [RHEA:25593]
Step 6 of 7: 1,4-dihydroxy-2-naphthoyl-CoA synthase (EC 4.1.3.36). Genes: menB (CYPRO_1677, A0A345UKC6)
  2-succinylbenzoyl-CoA + H(+) = 1,4-dihydroxy-2-naphthoyl-CoA + H2O [RHEA:26562]
